Pathway: Inositol phosphate metabolism - Halosquirtibacter xylanolyticus
KEGG pathway hxy00562
Organism: Halosquirtibacter xylanolyticus (Prokaryotes > Bacteria > Bacteroidota > Halosquirtibacter)
Projected from a reference pathway through KEGG orthologs, so not all of it need apply to this organism.
Only part of this genome's gene assignments is listed here.
Class: Metabolism > Carbohydrate metabolism

Reactions
- Glycerone phosphate => D-Glyceraldehyde 3-phosphate. D-Glyceraldehyde 3-phosphate <=> Glycerone phosphate (R01015, EC 5.3.1.1). Catalysed by triosephosphate isomerase (TIM): tpiA (K5X82_16570).
